A KEGG organism pathway
Organism: Thermothelomyces thermophilus (Eukaryotes > Fungi > Ascomycetes > Sordariomycetes)
Derived from the reference map by orthology, which does not show that the pathway is active here.

Interactions and regulation (reference wiring, genes placed by orthology):
  MYCTH_2297482 [RAPTOR] binds MYCTH_2307294 [MTOR].
  MYCTH_2307294 [MTOR] binds MYCTH_78321 [MLST8].
  The complex of MYCTH_2297482 [RAPTOR] + MYCTH_2307294 [MTOR] + MYCTH_78321 [MLST8] inhibits the complex of MYCTH_2303567 [ULK2] + MYCTH_2046198 [ATG13] + MYCTH_2296558 [ATG11] + MYCTH_2305051 [ATG101] by phosphorylation.
  The complex of MYCTH_2297482 [RAPTOR] + MYCTH_2307294 [MTOR] + MYCTH_78321 [MLST8] activates MYCTH_40930 [IGBP1].
  MYCTH_40930 [IGBP1] activates MYCTH_2073591 [PPP2C].
  MYCTH_2073591 [PPP2C] inhibits the complex of MYCTH_2303567 [ULK2] + MYCTH_2046198 [ATG13] + MYCTH_2296558 [ATG11] + MYCTH_2305051 [ATG101] by dephosphorylation.
  MYCTH_2303567 [ULK2] activates MYCTH_2046198 [ATG13].
  MYCTH_2046198 [ATG13] binds MYCTH_2305051 [ATG101] and MYCTH_2296558 [ATG11].
  MYCTH_2296558 [ATG11] binds MYCTH_2305051 [ATG101].
  MYCTH_40109 [PIK3C3] activates 1-Phosphatidyl-D-myo-inositol by phosphorylation.
  MYCTH_2294864 [ATG10L] activates MYCTH_2306649 [ATG12].
  MYCTH_2116523 [ATG5] binds MYCTH_2306649 [ATG12].
  The complex of MYCTH_2306649 [ATG12] + MYCTH_2116523 [ATG5] indirectly activates MYCTH_2311835 [GABARAP].
  The complex of MYCTH_2306649 [ATG12] + MYCTH_2116523 [ATG5] activates MYCTH_2298243 [ATG3].
  MYCTH_2298243 [ATG3] activates MYCTH_2311835 [GABARAP].
  MYCTH_2067869 [ATG4] activates MYCTH_2311835 [GABARAP].
  MYCTH_2067869 [ATG4] inhibits the complex of MYCTH_2311835 [GABARAP] + Phosphatidylethanolamine.
  MYCTH_2300427 [ATG7] activates MYCTH_2306649 [ATG12] and MYCTH_2311835 [GABARAP].

Genes:
  MYCTH_2297482: hypothetical protein [K07204]
  MYCTH_2307294: hypothetical protein [K07203; EC 2.7.11.1]
  MYCTH_78321: hypothetical protein [K08266]
  MYCTH_2303567: hypothetical protein [K08269; EC 2.7.11.1]
  MYCTH_2046198: hypothetical protein [K08331]
  MYCTH_2305051: hypothetical protein [K19730]
  MYCTH_2296558: hypothetical protein [K08330]
  MYCTH_40930: hypothetical protein [K17606]
  MYCTH_2073591: hypothetical protein [K04382; EC 3.1.3.16]
  MYCTH_2309135: hypothetical protein [K17907]
  MYCTH_2302779: hypothetical protein [K17906]
  MYCTH_2311550: hypothetical protein [K17908]
  MYCTH_2296191: hypothetical protein [K08334]
  MYCTH_40109: hypothetical protein [K00914; EC 2.7.1.137]
  MYCTH_37094: hypothetical protein [K08333; EC 2.7.11.1]
  MYCTH_2306649: hypothetical protein [K08336]
  MYCTH_2116523: hypothetical protein [K08339]
  MYCTH_2300427: hypothetical protein [K08337]
  MYCTH_2294864: hypothetical protein [K17888]
  MYCTH_2298243: hypothetical protein [K08343]
  MYCTH_2311835: hypothetical protein [K08341]
  MYCTH_2067869: hypothetical protein [K08342; EC 3.4.22.-]

Name of this pathway: Autophagy - other - Thermothelomyces thermophilus
KEGG pathway mtm04136
Class: Cellular Processes > Transport and catabolism
